PCDHB12
Organism: Macaca mulatta

Receptors in cell-cell communication lists:
1. PCDHB12: listed by ConnectomeDB2025; inferred from the human pair; PMID 25171406